Organism: Sus scrofa
Source: Rat Genome Database Pathway Ontology annotations
Evidence codes: ISO sequence orthology

Genes annotated directly: ISO from SMPDB (30):
- ATP1B4 (ATPase Na+/K+ transporting family member beta 4)
- GRIN1 (glutamate ionotropic receptor NMDA type subunit 1)
- ATP1A4 (ATPase Na+/K+ transporting subunit alpha 4)
- ATP1A1 (ATPase Na+/K+ transporting subunit alpha 1)
- SLC6A4 (solute carrier family 6 member 4)
- FXYD2 (FXYD domain containing ion transport regulator 2)
- KCNIP2 (potassium voltage-gated channel interacting protein 2)
- PCSK2 (proprotein convertase subtilisin/kexin type 2)
- DRD1 (dopamine receptor D1)
- CACNA1A (calcium voltage-gated channel subunit alpha1 A)
- ATP1A3 (ATPase Na+/K+ transporting subunit alpha 3)
- ATP1B2 (ATPase Na+/K+ transporting subunit beta 2)
- CHRNA4 (cholinergic receptor nicotinic alpha 4 subunit)
- GRIN2A (glutamate ionotropic receptor NMDA type subunit 2A)
- OPRM1 (opioid receptor mu 1)
- GRIN3A (glutamate ionotropic receptor NMDA type subunit 3A)
- SLC6A2 (solute carrier family 6 member 2)
- ATP1B3 (ATPase Na+/K+ transporting subunit beta 3)
- CACNA2D2 (calcium voltage-gated channel auxiliary subunit alpha2delta 2)
- SLC6A3 (solute carrier family 6 member 3)
- ATP1B1 (ATPase Na+/K+ transporting subunit beta 1)
- HTR1A (5-hydroxytryptamine receptor 1A)
- KCND2 (potassium voltage-gated channel subfamily D member 2)
- ATP1A2 (ATPase Na+/K+ transporting subunit alpha 2)
- CACNB1 (calcium voltage-gated channel auxiliary subunit beta 1)
- ADRA1A (adrenoceptor alpha 1A)
- SCN10A (sodium voltage-gated channel alpha subunit 10)
- SCN1B (sodium voltage-gated channel beta subunit 1)
- CHRNB2 (cholinergic receptor nicotinic beta 2 subunit)
- POMC (proopiomelanocortin)

Pathway: procaine pharmacodynamics pathway
The pathway of procaine-target interaction and of the biochemical or physiological responses to drug. Genetic variations can cause differences in the response of the organism to the drug.
Identifier: PW:0001857
Parent terms: is a procaine drug pathway
